Organism: Streptomyces griseoluteus. Proteins placed by automatic annotation (unreviewed entries).

Sub-pathway: (R)-pantoate from 3-methyl-2-oxobutanoate
Step 1 of 2: 3-methyl-2-oxobutanoate hydroxymethyltransferase (EC 2.1.2.11). Genes: panB (E5082_06625, A0A4Z1DPG5)
  (6R)-5,10-methylene-5,6,7,8-tetrahydrofolate + 3-methyl-2-oxobutanoate + H2O = 2-dehydropantoate + (6S)-5,6,7,8-tetrahydrofolate [RHEA:11824]
Step 2 of 2: 2-dehydropantoate 2-reductase (EC 1.1.1.169). Genes: E5082_06275 (A0A4Z1DQW6)
  (R)-pantoate + NADP(+) = 2-dehydropantoate + NADPH + H(+) [RHEA:16233]

Sub-pathway: beta-alanine from L-aspartate
Step 1 of 1: aspartate 1-decarboxylase (EC 4.1.1.11). Genes: panD (E5082_22170, A0A4Z1DE44)
  L-aspartate + H(+) = beta-alanine + CO2 [RHEA:19497]

Sub-pathway: (R)-pantothenate from (R)-pantoate and beta-alanine
Step 1 of 1: pantoate--beta-alanine ligase (AMP-forming) (EC 6.3.2.1). Genes: panC (E5082_14465, A0A4Z1DLX1)
  (R)-pantoate + beta-alanine + ATP = (R)-pantothenate + AMP + diphosphate + H(+) [RHEA:10912]

Pathway: (R)-pantothenate biosynthesis (cofactor biosynthesis) in Streptomyces griseoluteus.
